Coenzyme metabolism > prenylquinone biosynthesis > ubiquinone biosynthesis > hydroxylase (COQ6)
Lupinus albus, MapMan bin assignment (PLAZA 5.0)

Identifier: 7.8.3.4
Parent bin: Coenzyme metabolism > prenylquinone biosynthesis > ubiquinone biosynthesis

Genes assigned to this bin (2):
- Lalb_Chr03g0041191
- Lalb_Chr19g0126031
